Organism: Capsicum annuum
Source: MapMan bin assignment (PLAZA 5.0)

Genes assigned to this bin (2):
- CAN.G1280.13
- CAN.G862.60

MapMan bin: Cellular respiration > tricarboxylic acid cycle > fumarase
Identifier: 2.3.7
Parent bin: Cellular respiration > tricarboxylic acid cycle
